Organism: Xenorhabdus cabanillasii. Proteins placed by automatic annotation (unreviewed entries).

Member: 2-dehydro-3-deoxy-phosphogluconate aldolase (EC 4.1.2.14). Genes: BDD26_1614 (A0A3D9UCA4), BDD26_0917 (A0A3D9UNL1)
  2-dehydro-3-deoxy-6-phospho-D-gluconate = D-glyceraldehyde 3-phosphate + pyruvate [RHEA:17089]

Pathway: glyoxylate and dicarboxylate metabolism (carbohydrate metabolism) in Xenorhabdus cabanillasii.
